[NiFe] hydrogenase maturation in Halarcobacter mediterraneus

Class: Protein modification. Proteins placed by automatic annotation (unreviewed entries).

Member. Genes: hypF (CP965_00270, A0A4Q1AW41)
  C-terminal L-cysteinyl-[HypE protein] + carbamoyl phosphate + ATP + H2O = C-terminal S-carboxamide-L-cysteinyl-[HypE protein] + AMP + phosphate + diphosphate + H(+) [RHEA:55636]
